Organism: Falsiruegeria mediterranea M17. Proteins placed by automatic annotation (unreviewed entries).

Member: glycerol-3-phosphate dehydrogenase [NAD(P)(+)] (EC 1.1.1.94); glycerol-3-phosphate dehydrogenase (NAD(+)) (EC 1.1.1.8). Genes: gpsA (TRM7615_00454, A0A2R8C3H1)
  sn-glycerol 3-phosphate + NAD(+) = dihydroxyacetone phosphate + NADH + H(+) [RHEA:11092]
  sn-glycerol 3-phosphate + NADP(+) = dihydroxyacetone phosphate + NADPH + H(+) [RHEA:11096]

Pathway: glycerophospholipid metabolism (membrane lipid metabolism) in Falsiruegeria mediterranea M17.
